One subsystem of EMBL GEMs Desulfotomaculum geothermicum DSM 3669, a genome-scale metabolic model of Desulfotomaculum geothermicum DSM 3669: 77 reactions and 70 genes.
The model file names no subsystems; reactions are grouped by the subsystem or pathway that their identifiers have in BiGG, VMH, KEGG or MetaCyc, so a group may be only a fragment of its pathway.

- N-Acetylneuraminate → N-Acetyl-D-mannosamine + Pyruvate in the cytosol. N-Acetylneuraminate lyase (EC 4.1.3.3), no gene assigned.
- N-Acetyl-D-mannosamine + ATP → N-Acetyl-D-mannosamine 6-phosphate + ADP + H+ in the cytosol. N-acetyl-D-mannosamine kinase (EC 2.7.1.60), no gene assigned.
- N-Acetyl-D-mannosamine 6-phosphate ⇌ N-Acetyl-D-glucosamine 6-phosphate in the cytosol. N-acetylmannosamine 6-phosphate epimerase (EC 5.1.3.9), no gene assigned.
- Methanol + NAD+ ⇌ Formaldehyde + H+ + NADH in the cytosol. Alcohol dehydrogenase (methanol) (EC 1.1.1.244), encoded by WP_092483119.1.
- D-Glyceraldehyde + H+ + NADH ⇌ Glycerol + NAD+ in the cytosol. Alcohol dehydrogenase (glycerol) (EC 1.1.1.72), encoded by WP_092483123.1.
- Glycerol + NAD+ → Dihydroxyacetone + H+ + NADH in the cytosol. Glycerol dehydrogenase (EC 1.1.1.6), encoded by WP_092482326.1 or WP_092482696.1 or WP_092482849.1.
- NAD+ + Butanol ⇌ Butanal + H+ + NADH in the cytosol. Alcohol dehydrogenase (butanol) (EC 1.1.1, 1.1.1.-), encoded by WP_092483119.1 or WP_092483123.1.
- Butanal + H2O + Ferredoxin (oxidized form 4:2) ⇌ Butyrate (n-C4:0) + 3 H+ + Ferredoxin (reduced form 4:2) in the cytosol. Butyraldehyde:ferredoxin oxidoreductase, encoded by WP_092482142.1.
- 2-Oxobutanoate + CoA + Ferredoxin (oxidized form 4:2) ⇌ CO2 + H+ + Propanoyl-CoA + Ferredoxin (reduced form 4:2) in the cytosol. Pyruvate synthase, encoded by WP_092482589.1 and WP_092482590.1 and WP_092482591.1 and WP_092482699.1.
- 4-Methyl-2-oxopentanoate + CoA + Ferredoxin (oxidized form 4:2) ⇌ CO2 + H+ + Isovaleryl-CoA + Ferredoxin (reduced form 4:2) in the cytosol. 4-methyl-2-oxopentaoate dehydrogenase (ferredoxin), encoded by WP_092482589.1 and WP_092482590.1 and WP_092482591.1 and WP_092482699.1.
- 3-Methyl-2-oxobutanoate + CoA + Ferredoxin (oxidized form 4:2) ⇌ CO2 + H+ + Isobutyryl-CoA + Ferredoxin (reduced form 4:2) in the cytosol. 3-methyl-2-oxobutanoate dehydrogenase (ferredoxin), encoded by WP_092482589.1 and WP_092482590.1 and WP_092482591.1 and WP_092482699.1.
- (S)-3-Methyl-2-oxopentanoate + CoA + Ferredoxin (oxidized form 4:2) ⇌ CO2 + H+ + 2-Methylbutanoyl-CoA + Ferredoxin (reduced form 4:2) in the cytosol. 3-methyl-2-oxopentanoate dehydrogenase (ferredoxin), encoded by WP_092482589.1 and WP_092482590.1 and WP_092482591.1 and WP_092482699.1.
- Succinyl-CoA + 3-Methylbutanoic acid ⇌ Succinate + Isovaleryl-CoA in the cytosol. 3-oxoacid CoA-transferase (Succinyl-CoA: 3-methylbutanoate), encoded by WP_092482559.1.
- D Arabinose ⇌ D-Ribulose in the cytosol. L-fucose isomerase (EC 5.3.1.3), encoded by WP_092483222.1.
- L-Arabinose ⇌ L-Ribulose in the cytosol. L-arabinose isomerase (EC 5.3.1.4), no gene assigned.
- ATP + L-Ribulose → ADP + H+ + L-Ribulose 5-phosphate in the cytosol. L-ribulokinase (L-ribulose) (EC 2.7.1.16), no gene assigned.
- L-Ribulose 5-phosphate ⇌ D-Xylulose 5-phosphate in the cytosol. L-ribulose-phosphate 4-epimerase (EC 5.1.3.4), encoded by WP_092482379.1.
- H2O + Cyclic diguanosine monophosphate → H+ + 5-Phosphoguanylyl(3->5)guanosine in the cytosol. 3,5-cyclic-nucleotide phosphodiesterase, encoded by WP_092481421.1 or WP_092481620.1 or WP_092482643.1 or WP_092483626.1 or WP_092485665.1 or WP_092485843.1 or WP_092486662.1 or WP_092487333.1 or WP_092487402.1 or WP_092487420.1.
- H2O + Sucrose 6-phosphate → D-Fructose + D-Glucose 6-phosphate in the cytosol. Beta-fructofuranosidase (EC 3.2.1.26), encoded by WP_092482577.1.
- ATP + D-Fructose → ADP + D-Fructose 6-phosphate + H+ in the cytosol. Hexokinase (D-fructose:ATP) (EC 2.7.1.4), no gene assigned.
- D-Mannose 6-phosphate ⇌ D-Fructose 6-phosphate in the cytosol. Mannose-6-phosphate isomerase (EC 5.3.1.8), encoded by WP_092481760.1 or WP_092484033.1.
- D-Glucose ⇌ D-Fructose in the cytosol. Xylose isomerase (EC 5.3.1.5), no gene assigned.
- D-Glucose 1-phosphate ⇌ D-Glucose 6-phosphate in the cytosol. Phosphoglucomutase (EC 5.4.2.5), encoded by WP_092482724.1 or WP_092482777.1 or WP_092483032.1 or WP_092487956.1.
- ATP + D-Fructose 1-phosphate → ADP + D-Fructose 1,6-bisphosphate + H+ in the cytosol. Fructose-1-phosphate kinase (EC 2.7.1.56), encoded by WP_092483760.1.
- H2O + Melibiose → D-Galactose + D-Glucose in the cytosol. A-galactosidase (melibiose) (EC 3.2.1.22), no gene assigned.
- ATP + D-Galactose ⇌ ADP + Alpha-D-Galactose 1-phosphate + H+ in the cytosol. Galactokinase (EC 2.7.1.6), encoded by WP_092482782.1.
- Alpha-D-Galactose 1-phosphate + UDPglucose ⇌ D-Glucose 1-phosphate + UDPgalactose in the cytosol. UDPglucose--hexose-1-phosphate uridylyltransferase (EC 2.7.7.12), no gene assigned.
- UDPglucose ⇌ UDPgalactose in the cytosol. UDPglucose 4-epimerase (EC 5.1.3.2), encoded by WP_092482776.1 or WP_092482779.1 or WP_092484092.1 or WP_092485511.1 or WP_092487644.1 or WP_092487796.1.
- Galactitol 1-phosphate + NAD+ ⇌ H+ + NADH + D-Tagatose 6-phosphate in the cytosol. Galactitol-1-phosphate dehydrogenase (EC 1.1.1.251, 1.1.1.), no gene assigned.
- ATP + D-Tagatose 6-phosphate → ADP + H+ + D-Tagatose 1,6-biphosphate in the cytosol. Phosphofructokinase (EC 2.7.1.56), encoded by WP_092481839.1 or WP_092483760.1.
- D-Tagatose 1,6-biphosphate ⇌ Dihydroxyacetone phosphate + Glyceraldehyde 3-phosphate in the cytosol. Tagatose-bisphosphate aldolase (EC 4.1.2.40), no gene assigned.
- Dihydroxyacetone phosphate + H2O → Dihydroxyacetone + Phosphate in the cytosol. Alkaline phosphatase (EC 3.1.3.2), encoded by WP_092486163.1.
- Hydroxypyruvate ⇌ 2-Hydroxy-3-oxopropanoate in the cytosol. Hydroxypyruvate isomerase (EC 5.3.1.22), no gene assigned.
- 2-Hydroxy-3-oxopropanoate + H+ + NADH ⇌ (R)-Glycerate + NAD+ in the cytosol. Tartronate semialdehyde reductase (EC 1.1.1.60), encoded by WP_092487219.1.
- H+ + Hydroxypyruvate + NADH → (R)-Glycerate + NAD+ in the cytosol. Hydroxypyruvate reductase (NADH) (EC 1.1.1.81), encoded by WP_092484432.1 or WP_092487414.1.
- Myo-Inositol + NADP+ ⇌ H+ + NADPH + 2-Inosose in the cytosol. Ketoinositol reductase, no gene assigned.
- H+ + L-Lactaldehyde + NADH ⇌ (S)-Propane-1,2-diol + NAD+ in the cytosol. Lacaldehyde reductase (S-propane-1,2-diol forming) (EC 1.1.1.77), encoded by WP_092484456.1.
- Succinyl-CoA → (R)-Methylmalonyl-CoA in the cytosol. Methylmalonyl-CoA mutase (EC 5.4.99.2), encoded by WP_092482542.1 and WP_092483258.1.
- (R)-Methylmalonyl-CoA ⇌ (S)-Methylmalonyl-CoA in the cytosol. Methylmalonyl-CoA epimerase (EC 5.1.99.1), encoded by WP_092481623.1 or WP_092483262.1.
- H+ + (S)-Methylmalonyl-CoA → CO2 + Propanoyl-CoA in the cytosol. Methylmalonyl-CoA decarboxylase (EC 4.1.1.9), no gene assigned.
- 2-Oxobutanoate + CoA → Formate + Propanoyl-CoA in the cytosol. 2-Oxobutanoate formate lyase (EC 2.3.1.54), encoded by WP_092487204.1 and WP_092487207.1.
- Formyl-CoA + Oxalate ⇌ Formate + Oxalyl-CoA in the cytosol. Formyl-CoA Transferase (EC 2.8.3.16), no gene assigned.
- H+ + Oxalyl-CoA → CO2 + Formyl-CoA in the cytosol. Oxalyl-CoA decarboxylase (EC 4.1.1.8), encoded by WP_092481578.1.
- H2O + 2-Oxopent-4-enoate → 4-Hydroxy-2-oxopentanoate in the cytosol. 2-oxopent-4-enoate hydratase (EC 4.2.1.80), encoded by WP_092483782.1.
- 4-Hydroxy-2-oxopentanoate → Acetaldehyde + Pyruvate in the cytosol. 4-hydroxy-2-oxopentanoate aldolase (EC 4.1.3.39), encoded by WP_092483682.1.
- Acetaldehyde + H2O + Ferredoxin (oxidized form 4:2) → Acetate + 3 H+ + Ferredoxin (reduced form 4:2) in the cytosol. Acetaldehyde:ferredoxin oxidoreductase, encoded by WP_092482142.1.
- ATP + CoA + Phenylacetic acid → AMP + Phenylacetyl-CoA + Diphosphate in the cytosol. Phenylacetate-CoA ligase (EC 6.2.1.30), encoded by WP_092481936.1 or WP_092485857.1.
- H+ + NADPH + O2 + Phenylacetyl-CoA → H2O + NADP+ + Ring 1,2-epoxyphenylacetyl-CoA in the cytosol. Ring 1,2-phenylacetyl-CoA epoxidase (NADPH), no gene assigned.
- Ring 1,2-epoxyphenylacetyl-CoA ⇌ 2-oxepin-2(3H)-ylideneacetyl-CoA in the cytosol. Ring 1,2-epoxyphenylacetyl-CoA isomerase (oxepin-CoA forming), encoded by WP_092481458.1.
- 2-oxepin-2(3H)-ylideneacetyl-CoA + 2 H2O + NADP+ → 3-oxo-5,6-dehydrosuberyl-CoA + 2 H+ + NADPH in the cytosol. Oxepin-CoA hydrolase/ 3-oxo-5,6-dehydrosuberyl-CoA semialdehyde dehydrogenase (NADP+), encoded by WP_092482911.1.
- 3-oxo-5,6-dehydrosuberyl-CoA + CoA → 2,3-dehydroadipyl-CoA + Acetyl-CoA in the cytosol. 3-oxo-5,6-dehydrosuberyl-CoA thiolase (EC 2.3.1.223), no gene assigned.
- 2,3-dehydroadipyl-CoA + H2O ⇌ (3S)-3-Hydroxyadipyl-CoA in the cytosol. 2,3-dehydroadipyl-CoA hydratase (EC 4.2.1.17), encoded by WP_092487721.1.
- (3S)-3-Hydroxyadipyl-CoA + NAD+ ⇌ H+ + NADH + 3-Oxoadipyl-CoA in the cytosol. 3-hydroxyadipyl-CoA dehydrogenase (NAD+) (EC 1.1.1.35), no gene assigned.
- 2-Phosphoglycolate + H2O → Glycolate + Phosphate in the cytosol. Phosphoglycolate phosphatase (EC 3.1.3.18), encoded by WP_092481448.1 or WP_092485922.1.
- Glycolate + Menaquinone 8 → Glyoxylate + Menaquinol 8 in the cytosol. Glycolate oxidase, encoded by WP_092483962.1 and WP_092483965.1.
- D-Mannose 1-phosphate ⇌ D-Mannose 6-phosphate in the cytosol. Phosphomannomutase (EC 5.4.2.8), encoded by WP_092481828.1 or WP_092482777.1 or WP_092482818.1 or WP_092483032.1 or WP_092487956.1.
- H2O + Propanal + Ferredoxin (oxidized form 4:2) → 3 H+ + Propionate (n-C3:0) + Ferredoxin (reduced form 4:2) in the cytosol. Propanal:ferredoxin oxidoreductase, encoded by WP_092482142.1.
- ATP + CoA + Propionate (n-C3:0) → ADP + Phosphate + Propanoyl-CoA in the cytosol. Acetate-CoA ligase (ADP-forming) (EC 6.2.1.13), encoded by WP_092484191.1.
- Alpha-D-Ribose 1-phosphate ⇌ Alpha-D-Ribose 5-phosphate in the cytosol. Phosphopentomutase (EC 5.4.2, 5.4.2.2, 5.4.2.7), encoded by WP_092482697.1 or WP_092482777.1 or WP_092487956.1.
- 2-Deoxy-D-ribose 1-phosphate ⇌ 2-Deoxy-D-ribose 5-phosphate in the cytosol. Phosphopentomutase 2 (deoxyribose) (EC 5.4.2.7), encoded by WP_092482697.1.
- 2-Deoxy-D-ribose 5-phosphate → Acetaldehyde + Glyceraldehyde 3-phosphate in the cytosol. Deoxyribose-phosphate aldolase (EC 4.1.2.4), encoded by WP_092484953.1.
- ATP + D-Ribose → ADP + H+ + Alpha-D-Ribose 5-phosphate in the cytosol. Ribokinase (EC 2.7.1.15), no gene assigned.
- H2O + Sucrose → D-Fructose + D-Glucose in the cytosol. Sucrose hydrolyzing enzyme (EC 3.2.1.48), encoded by WP_092482577.1.
- Maltose + Maltotriose → D-Glucose + Maltotetraose in the cytosol. Amylomaltase (maltotriose) (EC 2.4.1.25), encoded by WP_092484030.1.
- Maltose + Maltotetraose → D-Glucose + Maltopentaose in the cytosol. Amylomaltase (maltotetraose) (EC 2.4.1.25), encoded by WP_092484030.1.
- Maltose + Maltopentaose → D-Glucose + Maltohexaose in the cytosol. Amylomaltase (maltopentaose) (EC 2.4.1.25), encoded by WP_092484030.1.
- Maltose + Maltohexaose → D-Glucose + Maltoheptaose in the cytosol. Amylomaltase (maltohexaose) (EC 2.4.1.25), encoded by WP_092484030.1.
- Maltoheptaose → Maltopentaosyltrehalose in the cytosol. Maltooligosyltrehalose synthase (maltoheptaose), encoded by WP_092484021.1.
- H2O + Maltopentaosyltrehalose → Maltopentaose + Trehalose in the cytosol. Maltooligosyltrehalose trehalohydrolase (maltopentaosyltrehalose), encoded by WP_092484027.1.
- Maltopentaose → Maltotriosyltrehalose in the cytosol. Maltooligosyltrehalose synthase (maltopentaose), encoded by WP_092484021.1.
- H2O + Maltotriosyltrehalose → Maltotriose + Trehalose in the cytosol. Maltooligosyltrehalose trehalohydrolase (maltotriosyltrehalose), encoded by WP_092484027.1.
- Trehalose ⇌ Maltose in the cytosol. Maltose trehalose isomerase (EC 5.4.99.16), no gene assigned.
- H2O + Trehalose → 2 D-Glucose in the cytosol. Alpha,alpha-trehalase (EC 3.2.1.28), no gene assigned.
- Maltohexaose → Maltotetraosyltrehalose in the cytosol. Maltooligosyltrehalose synthase (maltohexaose), encoded by WP_092484021.1.
- H2O + Maltotetraosyltrehalose → Maltotetraose + Trehalose in the cytosol. Maltooligosyltrehalose trehalohydrolase (maltotetraosyltrehalose), encoded by WP_092484027.1.
- Maltotetraose → Maltosyltrehalose in the cytosol. Maltooligosyltrehalose synthase (maltotetraose), encoded by WP_092484021.1.
- H2O + Maltosyltrehalose → Maltose + Trehalose in the cytosol. Maltooligosyltrehalose trehalohydrolase (maltosyltrehalose), encoded by WP_092484027.1.

Subsystem: Alternate Carbon Metabolism